A KEGG organism pathway
Organism: Leptotrichia hofstadii (Prokaryotes > Bacteria > Fusobacteriota > Leptotrichia)
Projected from a reference pathway through KEGG orthologs, so not all of it need apply to this organism.
Only part of this genome's gene assignments is listed here.

[Reaction sequence 1 (genes listed for only part of it)]
(1) beta-D-Glucose 6-phosphate => D-Glucono-1,5-lactone 6-phosphate. Reaction R02736 or R10907.
(2) D-Glucono-1,5-lactone 6-phosphate => 6-Phospho-D-gluconate. Reaction R02035.
(3) 6-Phospho-D-gluconate => D-Ribulose 5-phosphate. Reaction R01528 or R10221.
(4) D-Ribulose 5-phosphate <=> D-Xylulose 5-phosphate (R01529, EC 5.1.3.1). Catalysed by ribulose-phosphate 3-epimerase: JCM16775_2250.
(5) From the product of step 3: D-Ribulose 5-phosphate <=> D-Ribose 5-phosphate. D-Ribose 5-phosphate <=> D-Ribulose 5-phosphate (R01056, EC 5.3.1.6). Catalysed by ribose 5-phosphate isomerase B: JCM16775_1226.
(6) D-Ribose 5-phosphate + D-Xylulose 5-phosphate <=> Sedoheptulose 7-phosphate + D-Glyceraldehyde 3-phosphate. Sedoheptulose 7-phosphate + D-Glyceraldehyde 3-phosphate <=> D-Ribose 5-phosphate + D-Xylulose 5-phosphate (R01641, EC 2.2.1.1). Catalysed by transketolase: JCM16775_0142, JCM16775_1727, JCM16775_1728, JCM16775_2132, JCM16775_2133.
(7) Sedoheptulose 7-phosphate + D-Glyceraldehyde 3-phosphate <=> D-Erythrose 4-phosphate + D-Fructose 6-phosphate. Reaction R08575.
(8) D-Erythrose 4-phosphate + D-Xylulose 5-phosphate <=> D-Fructose 6-phosphate + D-Glyceraldehyde 3-phosphate. D-Fructose 6-phosphate + D-Glyceraldehyde 3-phosphate <=> D-Erythrose 4-phosphate + D-Xylulose 5-phosphate (R01067, EC 2.2.1.1). Catalysed by transketolase: JCM16775_0142, JCM16775_1727, JCM16775_1728, JCM16775_2132, JCM16775_2133.
(9) D-Fructose 6-phosphate <=> alpha-D-Glucose 6-phosphate. alpha-D-Glucose 6-phosphate <=> D-Fructose 6-phosphate (R13199, EC 5.3.1.9). Catalysed by glucose-6-phosphate isomerase: pgi (JCM16775_0148).
(10) alpha-D-Glucose 6-phosphate <=> beta-D-Glucose 6-phosphate (R02739, EC 5.3.1.9). Catalysed by glucose-6-phosphate isomerase: pgi.

[Reaction sequence 2 (genes listed for only part of it)]
(1) D-Ribulose 5-phosphate + Formaldehyde <=> D-arabino-Hex-3-ulose 6-phosphate. Reaction R05338.
(2) D-arabino-Hex-3-ulose 6-phosphate <=> D-Fructose 6-phosphate. Reaction R05339.
(3) D-Fructose 6-phosphate => D-Fructose 1,6-bisphosphate. ATP + D-Fructose 6-phosphate <=> ADP + D-Fructose 1,6-bisphosphate (R00756, EC 2.7.1.11). Catalysed by 6-phosphofructokinase 1: JCM16775_1428.
(4) D-Fructose 1,6-bisphosphate <=> D-Glyceraldehyde 3-phosphate. D-Fructose 1,6-bisphosphate <=> Glycerone phosphate + D-Glyceraldehyde 3-phosphate (R01068, EC 4.1.2.13). Catalysed by fructose-bisphosphate aldolase, class I: fda (JCM16775_0801); fructose-bisphosphate aldolase, class II: JCM16775_2255.

[Further reactions]
* D-Ribose 5-phosphate <=> 5-Phospho-alpha-D-ribose 1-diphosphate. ATP + D-Ribose 5-phosphate <=> AMP + 5-Phospho-alpha-D-ribose 1-diphosphate (R01049, EC 2.7.6.1). Catalysed by ribose-phosphate pyrophosphokinase: JCM16775_0269.
* D-Glyceraldehyde 3-phosphate => 3-Phospho-D-glycerate. D-Glyceraldehyde 3-phosphate + NADP+ + H2O <=> 3-Phospho-D-glycerate + NADPH + H+ (R01058, EC 1.2.1.9). Catalysed by glyceraldehyde-3-phosphate dehydrogenase (NADP+): JCM16775_2204.
* alpha-D-Glucose 6-phosphate <=> beta-D-Fructose 6-phosphate (R02740, EC 5.3.1.9). Catalysed by glucose-6-phosphate isomerase: pgi.
* alpha-D-Ribose 1-phosphate <=> D-Ribose 5-phosphate (R01057, EC 5.4.2.2, 5.4.2.7). Catalysed by phosphoglucomutase: JCM16775_0208; phosphopentomutase: JCM16775_1682.
* 2-Deoxy-D-ribose 1-phosphate <=> 2-Deoxy-D-ribose 5-phosphate (R02749, EC 5.4.2.7). Catalysed by phosphopentomutase: JCM16775_1682.
* 2-Deoxy-D-ribose 5-phosphate <=> D-Glyceraldehyde 3-phosphate. 2-Deoxy-D-ribose 5-phosphate <=> D-Glyceraldehyde 3-phosphate + Acetaldehyde (R01066, EC 4.1.2.4). Catalysed by deoxyribose-phosphate aldolase: JCM16775_1695.

The pathway described above: Pentose phosphate pathway - Leptotrichia hofstadii
KEGG pathway lhf00030
Class: Metabolism > Carbohydrate metabolism

[Modules complete in this genome]
* PRPP biosynthesis, ribose-5P => PRPP (M00005)
